MapMan bin: Nutrient uptake > phosphorus assimilation
Species: Cardamine hirsuta
Database: MapMan bin assignment (PLAZA 5.0)
Identifier: 25.3
Parent bin: Nutrient uptake
Child terms with annotated genes: Nutrient uptake > phosphorus assimilation > phosphate signalling (9); Nutrient uptake > phosphorus assimilation > phosphate uptake (22); Nutrient uptake > phosphorus assimilation > phosphate homeostasis (4)

Nutrient uptake > phosphorus assimilation > phosphate signalling (9):
CARHR100080, CARHR110920, CARHR118550, CARHR140360, CARHR185460, CARHR192680, CARHR197960, CARHR219350, CARHR236400

Nutrient uptake > phosphorus assimilation > phosphate uptake (22):
- CARHR014410
- CARHR014420
- CARHR021290
- CARHR025230
- CARHR061560
- CARHR062400
- CARHR069990
- CARHR099390
- CARHR126780
- CARHR133660
- CARHR145570
- CARHR145580
- CARHR145590
- CARHR152240
- CARHR161950
- CARHR164620
- CARHR180240
- CARHR180250
- CARHR180260
- CARHR180280
- CARHR180290
- CARHR232760

Nutrient uptake > phosphorus assimilation > phosphate homeostasis (4):
CARHR133650, CARHR127840, CARHR002200, CARHR107210
